One subsystem of EMBL GEMs Pseudomonas yangmingensis DSM 24213, a genome-scale metabolic model of Pseudomonas yangmingensis DSM 24213: 25 reactions and 15 genes.
The model file names no subsystems; reactions are grouped by the subsystem or pathway that their identifiers have in BiGG, VMH, KEGG or MetaCyc, so a group may be only a fragment of its pathway.

reaction | equation | compartment | EC | gene rule | PMID
3-methylbutanoic acid transport via diffusion (extracellular to periplasm) | 3-Methylbutanoic acid [extracellular space] <-> 3-Methylbutanoic acid [periplasm] | several | - | WP_093471224.1 or WP_093474772.1 | -
Adenosine transport via diffusion (extracellular to periplasm) | Adenosine [extracellular space] <-> Adenosine [periplasm] | several | - | WP_093472865.1 | -
Arsenate transporter (extracellular to periplasm) | Arsenate [extracellular space] <-> Arsenate [periplasm] | several | - | WP_093471224.1 or WP_093474772.1 | -
Butanol transport via diffusion (extracellular to periplasm) | Butanol [extracellular space] <-> Butanol [periplasm] | several | - | WP_093471224.1 or WP_093474772.1 | -
Benzoate transport via diffusion (extracellular to periplasm) | Benzoate [extracellular space] <-> Benzoate [periplasm] | several | - | WP_093471224.1 or WP_093473834.1 or WP_093474772.1 | -
Fatty acid (dodecanoate) transport via facilitated irreversible diffusion (extracellular to periplasm) | Dodecanoate (n-C12:0) [extracellular space] -> Dodecanoate (n-C12:0) [periplasm] | several | - | WP_093476314.1 | -
Guanine transport via diffusion (extracellular to periplasm) | Guanine [extracellular space] <-> Guanine [periplasm] | several | - | WP_093471224.1 or WP_093472865.1 or WP_093474772.1 | -
Hexadecanoate transport via facilitated irreversible diffusion (extracellular to periplasm) | Hexadecanoate (n-C16:0) [extracellular space] -> Hexadecanoate (n-C16:0) [periplasm] | several | - | WP_093476314.1 | -
Hexadecenoate transport via facilitated irreversible diffusion (extracellular to periplasm) | Hexadecenoate (n-C16:1) [extracellular space] -> Hexadecenoate (n-C16:1) [periplasm] | several | - | WP_093476314.1 | -
Isobutyrate transport via diffusion (extracellular to periplasm) | Isobutyrate [extracellular space] <-> Isobutyrate [periplasm] | several | - | WP_093471224.1 or WP_093474772.1 | -
Inosine transport via diffusion (extracellular to periplasm) | Inosine [extracellular space] <-> Inosine [periplasm] | several | - | WP_093472865.1 | -
KDO(2)-lipid IV A transport via vector (periplasm to extracellular) | KDO(2)-lipid IV(A) [periplasm] -> KDO(2)-lipid IV(A) [extracellular space] | several | - | - | -
Octadecanoate transport via facilitated irreversible diffusion (extracellular to periplasm) | Octadecanoate (n-C18:0) [extracellular space] -> Octadecanoate (n-C18:0) [periplasm] | several | - | WP_093476314.1 | -
Octadecenoate (n-C18:1) transport via facilitated irreversible diffusion (extracellular to periplasm) | Octadecenoate (n-C18:1) [extracellular space] -> Octadecenoate (n-C18:1) [periplasm] | several | - | WP_093476314.1 | -
Protoheme transport irreversible out via diffusion (periplasm to extracellular) | Protoheme [periplasm] -> Protoheme [extracellular space] | several | - | - | -
Propanol transport via diffusion (extracellular to periplasm) | 1-Propanol [extracellular space] <-> 1-Propanol [periplasm] | several | - | WP_093471224.1 or WP_093474772.1 | -
Salmochelin S4 Fe III transport via ton system extracellular | H+ [periplasm] + Salmochelin-S4-Fe-III [extracellular space] -> H+ [cytosol] + Salmochelin-S4-Fe-III [periplasm] | several | - | (WP_093473031.1 and WP_093475492.1 and WP_093475551.1 and WP_093476415.1) or (WP_093474107.1 and WP_093475492.1 and WP_093475551.1 and WP_093476415.1) or (WP_093474320.1 and WP_093475492.1 and WP_093475551.1 and WP_093476415.1) | -
Toluene  outer membrane porin transport | Toluene [extracellular space] <-> Toluene [periplasm] | several | - | WP_093471224.1 or WP_093474772.1 | -
Tetradecanoate transport via facilitated irreversible diffusion (extracellular to periplasm) | Tetradecanoate (n-C14:0) [extracellular space] -> Tetradecanoate (n-C14:0) [periplasm] | several | - | WP_093476314.1 | -
Tetradecenoate transport via facilitated irreversible diffusion (extracellular to periplasm) | Tetradecenoate (n-C14:1) [extracellular space] -> Tetradecenoate (n-C14:1) [periplasm] | several | - | WP_093476314.1 | -
Uridine transport via diffusion (extracellular to periplasm) | Uridine [extracellular space] <-> Uridine [periplasm] | several | - | WP_093472865.1 | -
Novobiocin transport via diffusion (extracellular to periplasm) | Novobiocin [extracellular space] <-> Novobiocin [periplasm] | several | - | none (spontaneous) | -
Novobiocin transport via TolC system | H+ [periplasm] + Novobiocin [periplasm] -> H+ [cytosol] + Novobiocin [extracellular space] | several | - | (WP_093471369.1 and WP_093478827.1 and WP_093478830.1) or (WP_093472063.1 and WP_093478827.1 and WP_093478830.1) | -
Rifampin transport via diffusion (extracellular to periplasm) | Rifampin [extracellular space] <-> Rifampin [periplasm] | several | - | none (spontaneous) | -
Rifampin transport via TolC system | H+ [periplasm] + Rifampin [periplasm] -> H+ [cytosol] + Rifampin [extracellular space] | several | - | (WP_093471369.1 and WP_093478827.1 and WP_093478830.1) or (WP_093472063.1 and WP_093478827.1 and WP_093478830.1) | -

Subsystem: Transport, Outer Membrane